One subsystem of EMBL GEMs Solirubrobacter soli DSM 22325, a genome-scale metabolic model of Solirubrobacter soli DSM 22325: 6 reactions and 9 genes.
The model file names no subsystems; reactions are grouped by the subsystem or pathway that their identifiers have in BiGG, VMH, KEGG or MetaCyc, so a group may be only a fragment of its pathway.

reaction | equation | compartment | EC | gene rule | PMID
Glutaminase | L-Glutamine + H2O → L-Glutamate + Ammonium | periplasm | 6.3.5.5 | WP_028066157.1 | -
Glutamine synthetase | ATP + L-Glutamate + Ammonium → ADP + L-Glutamine + H+ + Phosphate | cytosol | 6.3.1.2 | WP_028063867.1 or WP_028064799.1 | -
Glutaminase | L-Glutamine + H2O → L-Glutamate + Ammonium | cytosol | 6.3.5.5 | WP_084286247.1 | -
Glutamate Decarboxylase | L-Glutamate + H+ → 4-Aminobutanoate + CO2 | cytosol | 4.1.1.15 | WP_028062728.1 or WP_028062804.1 | -
Glutamate dehydrogenase  NAD | L-Glutamate + H2O + Nicotinamide adenine dinucleotide → 2-Oxoglutarate + H+ + Nicotinamide adenine dinucleotide - reduced + Ammonium | cytosol | 1.4.1.4 | WP_028062088.1 | -
Glutamate synthase (NADPH) | 2-Oxoglutarate + L-Glutamine + H+ + Nicotinamide adenine dinucleotide phosphate - reduced → 2 L-Glutamate + Nicotinamide adenine dinucleotide phosphate | cytosol | 1.4.1.13 | WP_053226978.1 and WP_064750449.1 | -

Subsystem: Glutamate metabolism